D-glucarate degradation in Caenimonas koreensis DSM 17982

Class: Carbohydrate acid metabolism. Proteins placed by automatic annotation (unreviewed entries).

Sub-pathway: 2,5-dioxopentanoate from D-glucarate
Step 1 of 2: glucarate dehydratase (EC 4.2.1.40). Genes: gudD (GHT07_12095, A0A844AUI0)
  D-glucarate = 5-dehydro-4-deoxy-D-glucarate + H2O [RHEA:14573]
